One subsystem of 2508289.5 (emmamglass/ProbioticsAndWomensHealth), a genome-scale metabolic model of Pandoraea commovens: 10 reactions and 16 genes.
The model file names no subsystems; reactions are grouped by the subsystem or pathway that their identifiers have in BiGG, VMH, KEGG or MetaCyc, so a group may be only a fragment of its pathway.
Identifiers like mtai:Mtai_v1c03880 are KEGG genes, often of other species, which seem to stand in for this genome's matching genes.

reaction | equation | compartment | EC | gene rule | PMID
Dienelactone Hydrolase | 2-Chloro-5-methyl-cis-dienelactone + H2O <=> 2-Chloro-5-methylmaleylacetate + H+ | cytosol | 3.1.1.45 | mtai:Mtai_v1c03880 or pspu:NA29_02835 or taa:NMY3_00090 or llu:AKJ09_01258 or rta:Rta_03090 or pspu:NA29_03470 or pspu:NA29_12135 | -
Dienelactone Hydrolase | 3-Chloro-2-methylmaleylacetate + H+ => 3-Chloro-2-methyldienelactone + H2O | cytosol | 3.1.1.45 | mtai:Mtai_v1c03880 or pspu:NA29_02835 or taa:NMY3_00090 or llu:AKJ09_01258 or rta:Rta_03090 or pspu:NA29_03470 or pspu:NA29_12135 | -
toluene, ferredoxin:oxygen oxidoreductase | Phenylcarbinol + H2O + Oxidizedferredoxin <=> Toluol + O2 + 2 H+ + Reducedferredoxin | cytosol | 1.14.13.-, 1.14.15.- | cnc:CNE_BB1p12360 or hpse:HPF_01800 or cnc:CNE_BB1p12320 or cnc:CNE_BB1p12330 or cnc:CNE_BB1p12340 | -
Toluene,Nadph:Oxogen Oxidoreductase (3-Hydroxylating) | NADPH + O2 + H+ + Toluol => m-Cresol + H2O + NADP | cytosol | 1.14.13.- | cnc:CNE_BB1p12360 or hpse:HPF_01800 or cnc:CNE_BB1p12320 or cnc:CNE_BB1p12330 or cnc:CNE_BB1p12340 | -
4-Methylmuconolactone lyase (decyclizing) | 4-Methylmuconolactone => H+ + 3-Methyl-cis,cis-muconate | cytosol | 5.5.1.1, 5.5.1.7 | toy:FO059_13940 | -
muconate cycloisomerase | 3-Methyl-cis,cis-muconate + H+ <=> 3-Methylmuconolactone | cytosol | 5.5.1.1 | toy:FO059_13940 | -
Benzaldehyde:NAD+ oxidoreductase | H2O + NAD + Benzaldehyde <=> NADH + 2 H+ + Benzoate | cytosol | 1.2.1.28, 1.2.1.29 | pspu:NA29_05475 or cox:E0W60_03865 | -
3-hydroxybenzaldehyde:NAD+ oxidoreductase | 3-Hydroxybenzaldehyde + H2O + NAD <=> NADH + 2 H+ + 3-Hydroxybenzoate | cytosol | 1.2.1.28, 1.2.1.64 | pspu:NA29_05475 or cox:E0W60_03865 | -
4-hydroxybenzaldehyde:NAD+ oxidoreductase | p-Hydroxybenzaldehyde + H2O + NAD <=> NADH + 2 H+ + 4-Hydroxybenzoate | cytosol | 1.2.1.28, 1.2.1.64 | pspu:NA29_05475 or cox:E0W60_03865 | -
R05599 | E-Phenylitaconyl-CoA + H2O <=> (Hydroxymethylphenyl)succinyl-CoA | cytosol | 4.2.1.- | pox:MB84_16750 | -

Genes: mtai:Mtai_v1c03880, pspu:NA29_02835, taa:NMY3_00090, llu:AKJ09_01258, rta:Rta_03090, pspu:NA29_03470, pspu:NA29_12135, cnc:CNE_BB1p12360, hpse:HPF_01800, cnc:CNE_BB1p12320, cnc:CNE_BB1p12330, cnc:CNE_BB1p12340, toy:FO059_13940, pspu:NA29_05475, cox:E0W60_03865, pox:MB84_16750

Subsystem: Toluene degradation